A KEGG organism pathway
Organism: Phycicoccus sp. HDW14 (Prokaryotes > Bacteria > Actinomycetota > Phycicoccus)
Projected from a reference pathway through KEGG orthologs, so not all of it need apply to this organism.

Reactions
- Benzene => Phenol. Benzene + Oxygen + NADH + H+ <=> Phenol + NAD+ + H2O (R10042, EC 1.14.13.244). Catalysed by phenol/toluene 2-monooxygenase (NADH) P3/A3: G7075_13215; phenol/toluene 2-monooxygenase (NADH) P1/A1: G7075_13225; phenol/toluene 2-monooxygenase (NADH) P4/A4: G7075_13210; phenol/toluene 2-monooxygenase (NADH) P5/A5: G7075_13205.
- Phenol => Catechol. Phenol + Oxygen + NADH + H+ <=> Catechol + NAD+ + H2O (R10043, EC 1.14.13.244). Catalysed by phenol/toluene 2-monooxygenase (NADH) P3/A3: G7075_13215; phenol/toluene 2-monooxygenase (NADH) P1/A1: G7075_13225; phenol/toluene 2-monooxygenase (NADH) P4/A4: G7075_13210; phenol/toluene 2-monooxygenase (NADH) P5/A5: G7075_13205.
- 2,5-Dichloro-carboxymethylenebut-2-en-4-olide => 2,5-Dichloro-4-oxohex-2-enedioate. 2,5-Dichloro-carboxymethylenebut-2-en-4-olide + H2O <=> 2,5-Dichloro-4-oxohex-2-enedioate (R06835, EC 3.1.1.45). Catalysed by carboxymethylenebutenolidase: G7075_19475.
- Chloroacetic acid => Glycolate. Chloroacetic acid + H2O <=> Glycolate + Hydrochloric acid (R05287, EC 3.8.1.2). Catalysed by 2-haloacid dehalogenase: G7075_14580.
- cis-2-Chloro-4-carboxymethylenebut-2-en-1,4-olide => 2-Chloromaleylacetate. cis-2-Chloro-4-carboxymethylenebut-2-en-1,4-olide + H2O <=> 2-Chloromaleylacetate (R05511, EC 3.1.1.45). Catalysed by carboxymethylenebutenolidase: G7075_19475.
- trans-4-Carboxymethylenebut-2-en-4-olide => 2-Maleylacetate. trans-4-Carboxymethylenebut-2-en-4-olide + H2O <=> 2-Maleylacetate (R06838, EC 3.1.1.45). Catalysed by carboxymethylenebutenolidase: G7075_19475.
- cis-4-Carboxymethylenebut-2-en-4-olide => 2-Maleylacetate. cis-4-Carboxymethylenebut-2-en-4-olide + H2O <=> 2-Maleylacetate (R03893, EC 3.1.1.45). Catalysed by carboxymethylenebutenolidase: G7075_19475.
- Protoanemonin => cis-Acetylacrylate. Protoanemonin + H2O <=> cis-Acetylacrylate (R05510, EC 3.1.1.45). Catalysed by carboxymethylenebutenolidase: G7075_19475.
- 4-Chlorocatechol => 5-Chloro-2-hydroxymuconic semialdehyde. 4-Chlorocatechol + Oxygen <=> 5-Chloro-2-hydroxymuconic semialdehyde (R05406, EC 1.13.11.2). Catalysed by catechol 2,3-dioxygenase: G7075_13240.
- 2,3,5-Trichlorodienelactone => 2,3,5-Trichloromaleylacetate. 2,3,5-Trichlorodienelactone + H2O <=> 2,3,5-Trichloromaleylacetate (R09136, EC 3.1.1.45). Catalysed by carboxymethylenebutenolidase: G7075_19475.

This pathway is Chlorocyclohexane and chlorobenzene degradation - Phycicoccus sp. HDW14.
KEGG pathway phw00361
Class: Metabolism > Xenobiotics biodegradation and metabolism
